Tetrahydrofolylpolyglutamate biosynthesis in Bactrocera dorsalis

Class: Cofactor biosynthesis. Proteins placed by automatic annotation (unreviewed entries).

Member: tetrahydrofolate synthase (EC 6.3.2.17). Genes: LOC105232088 (A0A6I9VMY9)
  (6S)-5,6,7,8-tetrahydrofolyl-(gamma-L-Glu)(n) + L-glutamate + ATP = (6S)-5,6,7,8-tetrahydrofolyl-(gamma-L-Glu)(n+1) + ADP + phosphate + H(+) [RHEA:10580]
